MapMan bin: Protein biosynthesis > organelle machinery > plastidial ribosome > small ribosomal subunit proteome > component psPSRP3
Species: Brachypodium distachyon
Database: MapMan bin assignment (PLAZA 5.0)
Identifier: 17.7.2.2.23
Parent bin: Protein biosynthesis > organelle machinery > plastidial ribosome > small ribosomal subunit proteome

Genes assigned to this bin (1):
- LOC100822916 (30S ribosomal protein 3, chloroplastic)
